Asparagine biosynthesis in Candidatus Thioglobus NP1

Genome GCF_003326015.1 (Gammaproteobacteria); 1 of 2 orthologous groups present.

- AsnB, Asparagine synthetase B (glutamine-hydrolyzing) (COG0367; EC 6.3.5.4): CRN91_RS03430 (WP_114115047.1, 630 aa), CRN91_RS07325 (WP_114115777.1, 590 aa)
  L-aspartate + L-glutamine + ATP + H2O = L-asparagine + L-glutamate + AMP + diphosphate + H(+)
Not found in this genome: AsnA (COG2502)
